Pathway: Mismatch repair - Alkalimarinus alittae
KEGG pathway alkm03430
Organism: Alkalimarinus alittae (Prokaryotes > Bacteria > other Gammaproteobacteria > Alkalimarinus)
The steps and any description are KEGG's general ones. This genome's genes are matched to them by orthology.
Class: Genetic Information Processing > Replication and repair

DNA mismatch repair (MMR) is a highly conserved biological pathway that plays a key role in maintaining genomic stability. MMR corrects DNA mismatches generated during DNA replication, thereby preventing mutations from becoming permanent in dividing cells. MMR also suppresses homologous recombination and was recently shown to play a role in DNA damage signaling. Defects in MMR are associated with genome-wide instability, predisposition to certain types of cancer including HNPCC, resistance to certain chemotherapeutic agents, and abnormalities in meiosis and sterility in mammalian systems. The Escherichia coli MMR pathway has been extensively studied and is well characterized. In E. coli, the mismatch-activated MutS-MutL-ATP complex licenses MutH to incise the nearest unmethylated GATC sequence. UvrD and an exonuclease generate a gap. This gap is filled by pol III and DNA ligase. The GATC sites are then methylated by Dam. Several human MMR proteins have been identified based on their homology to E. coli MMR proteins. These include human homologs of MutS and MutL. Although E. coli MutS and MutL proteins are homodimers, human MutS and MutL homologs are heterodimers. The role of hemimethylated dGATC sites as a signal for strand discrimination is not conserved from E. coli to human. Human MMR is presumed to be nick-directed in vivo, and is thought to discriminate daughter and template strands using a strand-specific nick.

## Genes
mutS (NKI27_13485): DNA mismatch repair protein MutS [K03555]
mutL (NKI27_04365): DNA mismatch repair endonuclease MutL [K03572]
uvrD (NKI27_02470): DNA helicase II [K03657; EC 5.6.2.4]
sbcB (NKI27_12515): exodeoxyribonuclease I [K01141; EC 3.1.11.1]
xseA (NKI27_07545): exodeoxyribonuclease VII large subunit [K03601; EC 3.1.11.6]
NKI27_15955: exodeoxyribonuclease VII small subunit [K03602; EC 3.1.11.6]
recJ (NKI27_14380): single-stranded-DNA-specific exonuclease RecJ [K07462; EC 3.1.-.-]
ssb (NKI27_17365): single-stranded DNA-binding protein [K03111]
dnaE (NKI27_06285): DNA polymerase III subunit alpha [K02337; EC 2.7.7.7]
dnaN (NKI27_19250): DNA polymerase III subunit beta [K02338; EC 2.7.7.7]
dnaX (NKI27_08680): DNA polymerase III subunit gamma/tau [K02343; EC 2.7.7.7]
holA (NKI27_04925): DNA polymerase III subunit delta [K02340; EC 2.7.7.7]
NKI27_00280: 3'-5' exonuclease [K02342; EC 2.7.7.7]
NKI27_03785: exonuclease domain-containing protein [K02342; EC 2.7.7.7]
NKI27_06130: 3'-5' exonuclease [K02342; EC 2.7.7.7]
dnaQ (NKI27_09155): DNA polymerase III subunit epsilon [K02342; EC 2.7.7.7]
NKI27_13010: DNA polymerase III subunit chi [K02339; EC 2.7.7.7]
ligA (NKI27_08480): NAD-dependent DNA ligase LigA [K01972; EC 6.5.1.2]
